Taurine and hypotaurine metabolism - Candidatus Bandiella euplotis
KEGG pathway bwf00430
Organism: Candidatus Bandiella euplotis (Prokaryotes > Bacteria > Alphaproteobacteria > Bandiella)
Genes are placed on KEGG's reference pathway by orthology. The organism may not use every step.
Only part of this genome's gene assignments is listed here.
Class: Metabolism > Metabolism of other amino acids

[Reactions]
  L-Glutamate => 2-Oxoglutarate. L-Glutamate + NAD+ + H2O <=> 2-Oxoglutarate + Ammonia + NADH + H+ (R00243, EC 1.4.1.2). Catalysed by glutamate dehydrogenase: Bandiella_01072.
